Peptidoglycan recycling in Longibacter salinarum

Class: Cell wall biogenesis. Proteins placed by automatic annotation (unreviewed entries).

Member: anhydro-N-acetylmuramic acid kinase (EC 2.7.1.170). Genes: anmK (CRI94_10715, A0A2A8CWZ6)
  1,6-anhydro-N-acetyl-beta-muramate + ATP + H2O = N-acetyl-D-muramate 6-phosphate + ADP + H(+) [RHEA:24952]
